# Arginine biosynthesis - Photorhabdus luminescens
KEGG pathway plui00220
Organism: Photorhabdus luminescens (Prokaryotes > Bacteria > Enterobacteria > Photorhabdus)
Genes are placed on KEGG's reference pathway by orthology. The organism may not use every step.
Class: Metabolism > Amino acid metabolism

Ornithine-ammonia cycle (module M00978, complete in this genome)
(1) Ammonia => L-Glutamine. ATP + L-Glutamate + Ammonia <=> ADP + Orthophosphate + L-Glutamine (R00253, EC 6.3.1.2). Catalysed by glutamine synthetase: glnA (CE143_01015).
(2) L-Glutamine => Carbamoyl phosphate. 2 ATP + L-Glutamine + HCO3- + H2O <=> 2 ADP + Orthophosphate + L-Glutamate + Carbamoyl phosphate (R00575, EC 6.3.5.5). Catalysed by carbamoyl-phosphate synthase large subunit: carB (CE143_03430); carbamoyl-phosphate synthase small subunit: CE143_03425.
(3) Carbamoyl phosphate => L-Citrulline. Carbamoyl phosphate + L-Ornithine <=> Orthophosphate + L-Citrulline (R01398, EC 2.1.3.3). Catalysed by ornithine carbamoyltransferase: argF (CE143_22675).
(4) L-Citrulline => N-(L-Arginino)succinate. ATP + L-Citrulline + L-Aspartate <=> AMP + Diphosphate + N-(L-Arginino)succinate (R01954, EC 6.3.4.5). Catalysed by argininosuccinate synthase: argG (CE143_23055), CE143_24095.
(5) N-(L-Arginino)succinate => L-Arginine. N-(L-Arginino)succinate <=> Fumarate + L-Arginine (R01086, EC 4.3.2.1). Catalysed by argininosuccinate lyase: argH (CE143_24090).
(6) L-Arginine => CO2 + Ammonia. L-Arginine + 2 H2O <=> L-Ornithine + CO2 + 2 Ammonia (R13308, EC 3.5.3.27). Catalysed by arginine dihydrolase: CE143_23050.

Ornithine biosynthesis, glutamate => ornithine (module M00028, complete in this genome)
(1) L-Glutamate => N-Acetyl-L-glutamate. Acetyl-CoA + L-Glutamate <=> CoA + N-Acetyl-L-glutamate (R00259, EC 2.3.1.1). Catalysed by amino-acid N-acetyltransferase: CE143_03610.
(2) N-Acetyl-L-glutamate => N-Acetyl-L-glutamate 5-phosphate. ATP + N-Acetyl-L-glutamate <=> ADP + N-Acetyl-L-glutamate 5-phosphate (R02649, EC 2.7.2.8). Catalysed by acetylglutamate kinase: argB (CE143_24100).
(3) N-Acetyl-L-glutamate 5-phosphate => N-Acetyl-L-glutamate 5-semialdehyde. N-Acetyl-L-glutamate 5-semialdehyde + Orthophosphate + NADP+ <=> N-Acetyl-L-glutamate 5-phosphate + NADPH + H+ (R03443, EC 1.2.1.38). Catalysed by N-acetyl-gamma-glutamyl-phosphate reductase: CE143_24105.
(4) N-Acetyl-L-glutamate 5-semialdehyde => N-Acetylornithine. N-Acetylornithine + 2-Oxoglutarate <=> N-Acetyl-L-glutamate 5-semialdehyde + L-Glutamate (R02283, EC 2.6.1.11). Catalysed by acetylornithine/N-succinyldiaminopimelate aminotransferase: CE143_01850.
(5) N-Acetylornithine => L-Ornithine. N-Acetylornithine + H2O <=> Acetate + L-Ornithine (R00669, EC 3.5.1.16). Catalysed by acetylornithine deacetylase: CE143_24110.

Further reactions
* N-Acetyl-L-citrulline => L-Citrulline. N-Acetyl-L-citrulline + H2O <=> Acetate + L-Citrulline (R09107, EC 3.5.1.16). Catalysed by acetylornithine deacetylase: CE143_24110.
* L-Arginine => L-Ornithine + Urea. L-Arginine + H2O <=> L-Ornithine + Urea (R00551, EC 3.5.3.1). Catalysed by arginase: CE143_02180.
* L-Glutamate <=> Ammonia. L-Glutamate + NADP+ + H2O <=> 2-Oxoglutarate + Ammonia + NADPH + H+ (R00248, EC 1.4.1.4). Catalysed by glutamate dehydrogenase (NADP+): CE143_00600.
* L-Glutamine => Ammonia. L-Glutamine + H2O <=> L-Glutamate + Ammonia (R00256, EC 3.5.1.2, 6.3.5.5). Catalysed by glutaminase: CE143_05830; carbamoyl-phosphate synthase large subunit: carB; carbamoyl-phosphate synthase small subunit: CE143_03425.
* Urea => Ammonia + HCO3-. Urea + 2 H2O <=> HCO3- + 2 Ammonia (R13420, EC 3.5.1.5). Catalysed by urease subunit alpha: CE143_11220; urease subunit beta: CE143_11215; urease subunit gamma: CE143_11210.
* 2-Oxoglutarate => L-Glutamate. L-Alanine + 2-Oxoglutarate <=> Pyruvate + L-Glutamate (R00258, EC 2.6.1.2). Catalysed by alanine-synthesizing transaminase: CE143_15845.
* 2-Oxoglutarate => L-Glutamate. L-Aspartate + 2-Oxoglutarate <=> Oxaloacetate + L-Glutamate (R00355, EC 2.6.1.1). Catalysed by aspartate aminotransferase: CE143_08880.

Modules complete in this genome
* Ornithine biosynthesis, glutamate => ornithine (M00028)
* Arginine biosynthesis, ornithine => arginine (M00844)
* Ornithine-ammonia cycle (M00978)
